Riboflavin/FAD biosynthesis in Anaeropeptidivorans aminofermentans M39

Genome GCF_940670685.1 (Clostridia); 2 of 12 orthologous groups present.

- ArfB, 2-amino-5-formylamino-6-ribosylaminopyrimidin-4-one 5'-monophosphate deformylase (COG1402; EC 3.5.1.102): NBX03_RS03775 (WP_250229442.1, 251 aa), NBX03_RS11060 (WP_250227837.1, 246 aa), NBX03_RS13795 (WP_250228355.1, 260 aa)
- RibF1, FAD synthase (COG0196; EC 2.7.7.2): NBX03_RS08650 (WP_250227388.1, 304 aa)
Not found in this genome: ribA (COG0807), gch3 (COG2429), RibD1 (COG0117), RibD2 (COG1985), RibB (COG0108), RibE (COG0054), RibC (COG0307), RibCA (COG1731), RifK (COG1339), RibL (COG0615)
